A KEGG organism pathway
Organism: Rickettsia rhipicephali (Prokaryotes > Bacteria > Alphaproteobacteria > Rickettsia)
Derived from the reference map by orthology, which does not show that the pathway is active here.

## Reaction sequence 1
Step 1: Octanoyl-[acp] => [Lipoyl-carrier protein E2]-N6-octanoyl-L-lysine. Octanoyl-[acp] + Lipoyl-carrier protein E2 <=> [Lipoyl-carrier protein E2]-N6-octanoyl-L-lysine + Acyl-carrier protein (R12427, EC 2.3.1.181). Catalysed by lipoyl(octanoyl) transferase: MCC_00265.
Step 2: [Lipoyl-carrier protein E2]-N6-octanoyl-L-lysine => Enzyme N6-(dihydrolipoyl)lysine. [Lipoyl-carrier protein E2]-N6-octanoyl-L-lysine + [Fe-S] cluster scaffold protein carrying a [4Fe-4S]2+ cluster + 2 S-Adenosyl-L-methionine + 2 Reduced [2Fe-2S] ferredoxin + 8 H+ <=> Enzyme N6-(dihydrolipoyl)lysine + [Fe-S] cluster scaffold protein + 2 Hydrogen sulfide + 4 Fe2+ + 2 L-Methionine + 2 5'-Deoxyadenosine + 2 Oxidized [2Fe-2S] ferredoxin (R12423, EC 2.8.1.8). Catalysed by lipoyl synthase: MCC_06905.
Step 3: From the substrate of step 1: Octanoyl-[acp] => [Glycine cleavage system H]-N6-octanoyl-L-lysine. Octanoyl-[acp] + Glycine cleavage system H <=> [Glycine cleavage system H]-N6-octanoyl-L-lysine + Acyl-carrier protein (R12428, EC 2.3.1.181). Catalysed by lipoyl(octanoyl) transferase: MCC_00265.
Step 4: [Glycine cleavage system H]-N6-octanoyl-L-lysine => Dihydrolipoylprotein. [Glycine cleavage system H]-N6-octanoyl-L-lysine + [Fe-S] cluster scaffold protein carrying a [4Fe-4S]2+ cluster + 2 S-Adenosyl-L-methionine + 2 Reduced [2Fe-2S] ferredoxin + 8 H+ <=> Dihydrolipoylprotein + [Fe-S] cluster scaffold protein + 2 Hydrogen sulfide + 4 Fe2+ + 2 L-Methionine + 2 5'-Deoxyadenosine + 2 Oxidized [2Fe-2S] ferredoxin (R12424, EC 2.8.1.8). Catalysed by lipoyl synthase: MCC_06905.

## Further reactions
* Pyruvate + Thiamin diphosphate => 2-(alpha-Hydroxyethyl)thiamine diphosphate. Pyruvate + Thiamin diphosphate <=> 2-(alpha-Hydroxyethyl)thiamine diphosphate + CO2 (R00014, EC 1.2.4.1). Catalysed by pyruvate dehydrogenase E1 component subunit alpha: MCC_02520; pyruvate dehydrogenase E1 component subunit beta: MCC_02525.
* 2-(alpha-Hydroxyethyl)thiamine diphosphate + Enzyme N6-(lipoyl)lysine <=> [Dihydrolipoyllysine-residue acetyltransferase] S-acetyldihydrolipoyllysine + Thiamin diphosphate (R03270, EC 1.2.4.1). Catalysed by pyruvate dehydrogenase E1 component subunit alpha: MCC_02520; pyruvate dehydrogenase E1 component subunit beta: MCC_02525.
* [Dihydrolipoyllysine-residue acetyltransferase] S-acetyldihydrolipoyllysine => Acetyl-CoA + Enzyme N6-(dihydrolipoyl)lysine. Acetyl-CoA + Enzyme N6-(dihydrolipoyl)lysine <=> CoA + [Dihydrolipoyllysine-residue acetyltransferase] S-acetyldihydrolipoyllysine (R02569, EC 2.3.1.12). Catalysed by pyruvate dehydrogenase E2 component (dihydrolipoyllysine-residue acetyltransferase): MCC_04495.
* 2-Oxoglutarate + Thiamin diphosphate => 3-Carboxy-1-hydroxypropyl-ThPP. 2-Oxoglutarate + Thiamin diphosphate <=> 3-Carboxy-1-hydroxypropyl-ThPP + CO2 (R00621, EC 1.2.4.2). Catalysed by 2-oxoglutarate dehydrogenase E1 component: sucA (MCC_01825).
* 3-Carboxy-1-hydroxypropyl-ThPP + Enzyme N6-(lipoyl)lysine <=> [Dihydrolipoyllysine-residue succinyltransferase] S-succinyldihydrolipoyllysine + Thiamin diphosphate (R03316, EC 1.2.4.2). Catalysed by 2-oxoglutarate dehydrogenase E1 component: sucA.
* [Dihydrolipoyllysine-residue succinyltransferase] S-glutaryldihydrolipoyllysine => Enzyme N6-(dihydrolipoyl)lysine + Glutaryl-CoA. Glutaryl-CoA + Enzyme N6-(dihydrolipoyl)lysine <=> CoA + [Dihydrolipoyllysine-residue succinyltransferase] S-glutaryldihydrolipoyllysine (R02571, EC 2.3.1.61). Catalysed by 2-oxoglutarate dehydrogenase E2 component (dihydrolipoamide succinyltransferase): MCC_01820.
* [Dihydrolipoyllysine-residue succinyltransferase] S-succinyldihydrolipoyllysine => Succinyl-CoA + Enzyme N6-(dihydrolipoyl)lysine. Succinyl-CoA + Enzyme N6-(dihydrolipoyl)lysine <=> CoA + [Dihydrolipoyllysine-residue succinyltransferase] S-succinyldihydrolipoyllysine (R02570, EC 2.3.1.61). Catalysed by 2-oxoglutarate dehydrogenase E2 component (dihydrolipoamide succinyltransferase): MCC_01820.

The pathway described above: Lipoic acid metabolism - Rickettsia rhipicephali
KEGG pathway rre00785
Class: Metabolism > Metabolism of cofactors and vitamins

## Modules complete in this genome
* Lipoic acid biosynthesis, plants and bacteria, octanoyl-ACP => dihydrolipoyl-E2/H (M00881)
